EMBL GEMs Roseivivax halotolerans JCM 10271: Tyrosine, Tryptophan, and Phenylalanine Metabolism
Organism: Roseivivax halotolerans JCM 10271
19 reactions and 25 genes.
The model file names no subsystems; reactions are grouped by the subsystem or pathway that their identifiers have in BiGG, VMH, KEGG or MetaCyc, so a group may be only a fragment of its pathway.

- D-Erythrose 4-phosphate + H2O + Phosphoenolpyruvate → 2-Dehydro-3-deoxy-D-arabino-heptonate 7-phosphate + Phosphate in the cytosol. 3-deoxy-D-arabino-heptulosonate 7-phosphate synthetase (EC 2.5.1.54), encoded by WP_093014534.1.
- 2-Dehydro-3-deoxy-D-arabino-heptonate 7-phosphate → 3-Dehydroquinate + Phosphate in the cytosol. 3-dehydroquinate synthase (EC 4.2.3.4), encoded by WP_093012669.1.
- 3-Dehydroquinate → 3-Dehydroshikimate + H2O in the cytosol. 3-dehydroquinate dehydratase, irreversible (EC 4.2.1.10), encoded by WP_093014132.1.
- 3-Dehydroshikimate + H+ + NADPH ⇌ NADP+ + Shikimate in the cytosol. Shikimate dehydrogenase (EC 1.1.1.282), encoded by WP_093009137.1.
- ATP + Shikimate → ADP + H+ + Shikimate 5-phosphate in the cytosol. Shikimate kinase (EC 2.7.1.71), encoded by WP_093012666.1.
- Phosphoenolpyruvate + Shikimate 5-phosphate ⇌ 5-O-(1-Carboxyvinyl)-3-phosphoshikimate + Phosphate in the cytosol. 3-phosphoshikimate 1-carboxyvinyltransferase (EC 2.5.1.19), encoded by WP_093009468.1.
- 5-O-(1-Carboxyvinyl)-3-phosphoshikimate → Chorismate + Phosphate in the cytosol. Chorismate synthase (EC 4.2.3.5), encoded by WP_093009571.1.
- Chorismate + L-Glutamine → Anthranilate + L-Glutamate + H+ + Pyruvate in the cytosol. Anthranilate synthase (EC 4.1.3.27), encoded by WP_093014574.1 or (WP_093012520.1 and WP_093013299.1).
- Anthranilate + 5-Phospho-alpha-D-ribose 1-diphosphate → Diphosphate + N-(5-Phospho-D-ribosyl)anthranilate in the cytosol. Anthranilate phosphoribosyltransferase (EC 2.4.2.18), encoded by WP_093012517.1.
- N-(5-Phospho-D-ribosyl)anthranilate → 1-(2-Carboxyphenylamino)-1-deoxy-D-ribulose 5-phosphate in the cytosol. Phosphoribosylanthranilate isomerase (irreversible) (EC 5.3.1.24), encoded by WP_093009461.1.
- 1-(2-Carboxyphenylamino)-1-deoxy-D-ribulose 5-phosphate + H+ → C'-(3-Indolyl)-glycerol 3-phosphate + CO2 + H2O in the cytosol. Indole-3-glycerol-phosphate synthase (EC 4.1.1.48), encoded by WP_093012512.1.
- C'-(3-Indolyl)-glycerol 3-phosphate + L-Serine → Glyceraldehyde 3-phosphate + H2O + L-Tryptophan in the cytosol. Tryptophan synthase (indoleglycerol phosphate) (EC 4.2.1.20), encoded by WP_093010619.1 and WP_093010623.1.
- C'-(3-Indolyl)-glycerol 3-phosphate → Glyceraldehyde 3-phosphate + Indole in the cytosol. Tryptophan synthase (indoleglycerol phosphate) (EC 4.2.1.20), encoded by WP_093010623.1.
- Indole + L-Serine → H2O + L-Tryptophan in the cytosol. Tryptophan synthase (indole) (EC 4.2.1.20), encoded by WP_093010619.1.
- 2-Oxoglutarate + L-Phenylalanine ⇌ L-Glutamate + Phenylpyruvate in the cytosol. Phenylalanine transaminase (EC 2.6.1.9), encoded by WP_093009065.1 or WP_093009541.1 or WP_093009858.1 or WP_093009996.1 or WP_093012112.1 or WP_093012156.1 or WP_093015349.1.
- 2-Oxoglutarate + L-Tyrosine ⇌ 3-(4-Hydroxyphenyl)pyruvate + L-Glutamate in the cytosol. Tyrosine transaminase (EC 2.6.1.1, 2.6.1.5, 2.6.1.57), encoded by WP_093009065.1 or WP_093009996.1 or WP_093012156.1 or WP_093015349.1.
- Chorismate → Prephenate in the cytosol. Chorismate mutase (EC 5.4.99.5), encoded by WP_093008799.1 or WP_093012213.1.
- NAD+ + Prephenate → 3-(4-Hydroxyphenyl)pyruvate + CO2 + NADH in the cytosol. Prephenate dehydrogenase (EC 1.3.1.12), encoded by WP_093009064.1 or WP_093009468.1 or WP_093012213.1.
- H+ + Prephenate → CO2 + H2O + Phenylpyruvate in the cytosol. Prephenate dehydratase (EC 4.2.1.91), encoded by WP_093008799.1.